AGORA2 Staphylococcus pettenkoferi VCU012: NAD metabolism
Organism: Staphylococcus pettenkoferi VCU012
11 reactions and 8 genes.

reaction | equation | compartment | EC | gene rule | PMID
NAD Kinase | ATP + NAD+ => ADP + H+ + NADP+ | cytosol | 2.7.1.23 | g.28242.CDS.965 | -
NAD kinase (dTTP) | dTTP + NAD+ => dTDP + H+ + NADP+ | cytosol | 2.7.1.23 | g.28242.CDS.965 | -
nicotinamide-nucleotide adenylyltransferase | ATP + H+ + NMN => NAD+ + Diphosphate | cytosol | 2.7.7.1, 2.7.7.18 | g.28242.CDS.677 | -
NMN phosphatase | ADP + H+ + NMN => ATP + N-Ribosylnicotinamide | cytosol | 3.1.3.2 | g.28242.CDS.942 | -
Purine-Nucleoside Phosphorylase | phosphate + N-Ribosylnicotinamide <=> H+ + Nicotinamide + alpha-D-Ribose 1-phosphate | cytosol | 2.4.2.-, 2.4.2.1 | g.28242.CDS.518 | -
nicotinamidase | H2O + Nicotinamide => Nicotinate + Ammonium | cytosol | 3.5.1.19 | g.28242.CDS.1974 | -
NAPRTase | H+ + Nicotinate + 5-Phospho-alpha-D-ribose 1-diphosphate => Nicotinate D-ribonucleotide + Diphosphate | cytosol | 2.4.2.11 | g.28242.CDS.2277 | -
Nicotinate-Nucleotide Adenylyltransferase | ATP + H+ + Nicotinate D-ribonucleotide => Deamino-NAD+ + Diphosphate | cytosol | 2.7.7.1, 2.7.7.18 | 904314.5.181.peg | -
NAD synthase (nh3) | ATP + Deamino-NAD+ + Ammonium => AMP + H+ + NAD+ + Diphosphate | cytosol | 6.3.1.5, 6.3.5.1 | 904314.5.2069.peg | -
Nicotinate-nucleotide dimethylbenzimidazole phosphoribosyltransferase | 5,6-Dimethylbenzimidazole + Nicotinate D-ribonucleotide => N1-(5-Phospho-alpha-D-ribosyl)-5,6-dimethylbenzimidazole + H+ + Nicotinate | cytosol | 2.4.2.21 | - | -
nucleotide phosphatase | H+ + Nicotinate + alpha-D-Ribose 1-phosphate <=> Nicotinate D-ribonucleoside + phosphate | cytosol | 2.4.2.1 | g.28242.CDS.518 | -